Organism: Salinicola socius. Proteins placed by automatic annotation (unreviewed entries).

Sub-pathway: nicotinate D-ribonucleotide from nicotinate
Step 1 of 1: nicotinate phosphoribosyltransferase (EC 6.3.4.21). Genes: pncB (BTW07_17970, A0A1Q8SMV6)
  5-phospho-alpha-D-ribose 1-diphosphate + nicotinate + ATP + H2O = nicotinate beta-D-ribonucleotide + ADP + phosphate + diphosphate [RHEA:36163]

Sub-pathway: quinolinate from iminoaspartate
Step 1 of 1: quinolinate synthase (EC 2.5.1.72). Genes: nadA (BTW07_05845, A0A1Q8SUQ2)
  iminosuccinate + dihydroxyacetone phosphate = quinolinate + phosphate + 2 H2O + H(+) [RHEA:25888]

Sub-pathway: nicotinate D-ribonucleotide from quinolinate
Step 1 of 1: nicotinate-nucleotide diphosphorylase (carboxylating) (EC 2.4.2.19). Genes: BTW07_07695 (A0A1Q8STU5)
  nicotinate beta-D-ribonucleotide + CO2 + diphosphate = quinolinate + 5-phospho-alpha-D-ribose 1-diphosphate + 2 H(+) [RHEA:12733]

Sub-pathway: deamido-NAD(+) from nicotinate D-ribonucleotide
Step 1 of 1: nicotinate-nucleotide adenylyltransferase (EC 2.7.7.18). Genes: nadD (BTW07_13390, A0A1Q8SQA9)
  nicotinate beta-D-ribonucleotide + ATP + H(+) = deamido-NAD(+) + diphosphate [RHEA:22860]

Sub-pathway: NAD(+) from deamido-NAD(+) (L-Gln route)
Step 1 of 1: NAD(+) synthase (glutamine-hydrolyzing) (EC 6.3.5.1). Genes: nadE (BTW07_10815, A0A1Q8SRY2)
  deamido-NAD(+) + L-glutamine + ATP + H2O = L-glutamate + AMP + diphosphate + NAD(+) + H(+) [RHEA:24384]

Pathway: NAD(+) biosynthesis (cofactor biosynthesis) in Salinicola socius.
